RNA processing > pre-mRNA splicing > U2-type-intron-specific major spliceosome > U2 small nuclear ribonucleoprotein particle (snRNP) > U2AF pre-RNA splicing auxiliary factor heterodimer
Brachypodium distachyon, MapMan bin assignment (PLAZA 5.0)

Identifier: 16.2.1.2.11
Parent bin: RNA processing > pre-mRNA splicing > U2-type-intron-specific major spliceosome > U2 small nuclear ribonucleoprotein particle (snRNP)
Child terms with annotated genes: RNA processing > pre-mRNA splicing > U2-type-intron-specific major spliceosome > U2 small nuclear ribonucleoprotein particle (snRNP) > U2AF pre-RNA splicing auxiliary factor heterodimer > small subunit U2AF1/U2AF35 (3); RNA processing > pre-mRNA splicing > U2-type-intron-specific major spliceosome > U2 small nuclear ribonucleoprotein particle (snRNP) > U2AF pre-RNA splicing auxiliary factor heterodimer > large subunit U2AF2/U2AF65 (3)

RNA processing > pre-mRNA splicing > U2-type-intron-specific major spliceosome > U2 small nuclear ribonucleoprotein particle (snRNP) > U2AF pre-RNA splicing auxiliary factor heterodimer > small subunit U2AF1/U2AF35 (3):
- LOC100827377 (splicing factor U2af small subunit B)
- LOC100832894 (splicing factor U2af small subunit A)
- LOC100822535 (splicing factor U2af small subunit B)

RNA processing > pre-mRNA splicing > U2-type-intron-specific major spliceosome > U2 small nuclear ribonucleoprotein particle (snRNP) > U2AF pre-RNA splicing auxiliary factor heterodimer > large subunit U2AF2/U2AF65 (3):
LOC100821747, LOC100820960, LOC100821343
